Organism: Thermus parvatiensis. Proteins placed by automatic annotation (unreviewed entries).

Sub-pathway: isocitrate from oxaloacetate
Step 1 of 2: citrate synthase (unknown stereospecificity) (EC 2.3.3.16); citrate (Si)-synthase (EC 2.3.3.1). Genes: AV541_04035 (A0A0X8D8T3)
  oxaloacetate + acetyl-CoA + H2O = citrate + CoA + H(+) [RHEA:16845]
Step 2 of 2: aconitate hydratase (EC 4.2.1.3); 2-methylisocitrate dehydratase (EC 4.2.1.99). Genes: RLTM_05234 (H7GFR0), AV541_07070 (A0A0X8D9C4)
  citrate = D-threo-isocitrate [RHEA:10336]
  (2S,3R)-3-hydroxybutane-1,2,3-tricarboxylate = 2-methyl-cis-aconitate + H2O [RHEA:17941]

Sub-pathway: succinate from succinyl-CoA (ligase route)
Step 1 of 1: succinate--CoA ligase (ADP-forming) (EC 6.2.1.5); succinate--CoA ligase (GDP-forming) (EC 6.2.1.4). Genes: sucD (RLTM_04206, H7GFE8), sucC (RLTM_04211, H7GFE9), sucC (AV541_08000, A0A0X8D8Z4)
  succinate + ATP + CoA = succinyl-CoA + ADP + phosphate [RHEA:17661]
  GTP + succinate + CoA = succinyl-CoA + GDP + phosphate [RHEA:22120]

Sub-pathway: fumarate from succinate (eukaryal route)
Step 1 of 1: succinate dehydrogenase (EC 1.3.5.1). Genes: sdhA (RLTM_08117, H7GH95)
  a quinone + succinate = fumarate + a quinol [RHEA:40523]

Sub-pathway: (S)-malate from fumarate
Step 1 of 1: fumarate hydratase (EC 4.2.1.2). Genes: fumC (RLTM_04326, H7GFG7), fumC (AV541_07900, A0A0X8D889)
  (S)-malate = fumarate + H2O [RHEA:12460]

Pathway: tricarboxylic acid cycle (carbohydrate metabolism) in Thermus parvatiensis.
